Organism: Homo sapiens

Predicted complexes listed under this subunit:
1. [this subunit], GAS6 [hu.MAP3]
2. [this subunit], CHPF2 [hu.MAP3]
3. [this subunit], SORL1 [hu.MAP3]
4. [this subunit], WFDC6 [hu.MAP3]
5. [this subunit], CPA2, GAS6 [hu.MAP3]
6. [this subunit], CHSY3, CHPF2 [hu.MAP3]
7. [this subunit], CHSY3, CHPF2, EXTL2 [hu.MAP3]
8. [this subunit], CHSY3, CHSY1, CHPF2 [hu.MAP3]
9. ANGPT2, [this subunit], HECTD3, LRRC17, GREM2 [hu.MAP3]
10. MMP2, TIMP2, [this subunit], MMP13, MMP14 [CFinder, Compleat]
11. ANGPT2, ZZEF1, [this subunit], HECTD3, LRRC17, GREM2 [hu.MAP3]

Subunit: TIMP3